Carnitine biosynthesis in Eubucco bourcierii

Class: Amine and polyamine biosynthesis. Proteins placed by automatic annotation (unreviewed entries).

Member: trimethyllysine dioxygenase (EC 1.14.11.8). Genes: Tmlhe (EUBBOU_R14153, A0A7K8XC65)
  N(6),N(6),N(6)-trimethyl-L-lysine + 2-oxoglutarate + O2 = (3S)-3-hydroxy-N(6),N(6),N(6)-trimethyl-L-lysine + succinate + CO2 [RHEA:14181]
Member: gamma-butyrobetaine dioxygenase (EC 1.14.11.1). Genes: Bbox1 (EUBBOU_R01250, A0A7K8XTB7)
  4-(trimethylamino)butanoate + 2-oxoglutarate + O2 = carnitine + succinate + CO2 [RHEA:24028]
